16S rRNA modification in Lonsdalea britannica 477

Genome GCF_003515985.1 (Gammaproteobacteria); 11 of 16 orthologous groups present.

- RsmA, 16S rRNA A1518 and A1519 N6-dimethyltransferase RsmA/KsgA/DIM1 (COG0030; EC 2.1.1.182): CKQ53_RS02675 (WP_094108419.1, 272 aa)
- RsmB, 16S rRNA C967 or C1407 C5-methylase, RsmB/RsmF family (COG0144; EC 2.1.1.176): CKQ53_RS03415 (WP_094118867.1, 429 aa), CKQ53_RS14815 (WP_094117548.1, 482 aa)
- RsmC, 16S rRNA G1207 or 23S rRNA G1835 methylase RsmC/RlmG (COG2813; EC 2.1.1.172;EC 2.1.1.174): CKQ53_RS07775 (WP_085653761.1, 380 aa), CKQ53_RS08125 (WP_085651627.1, 346 aa)
- RsmD, 16S rRNA G966 N2-methylase RsmD (COG0742; EC 2.1.1.171): CKQ53_RS04680 (WP_094118697.1, 191 aa)
- RsmE, 16S rRNA U1498 N3-methylase RsmE (COG1385; EC 2.1.1.193): CKQ53_RS03000 (WP_085651266.1, 244 aa)
- RsmG, 16S rRNA G527 N7-methylase RsmG (COG0357; EC 2.1.1.170): CKQ53_RS05125 (WP_094117949.1, 206 aa)
- RmsH, 16S rRNA C1402 N4-methylase RsmH (COG0275; EC 2.1.1.199): CKQ53_RS02505 (WP_085652362.1, 313 aa)
- RsmI, 16S rRNA C1402 (ribose-2'-O) methylase RsmI (COG0313; EC 2.1.1.198): CKQ53_RS06820 (WP_085651037.1, 288 aa)
- RimM, 16S rRNA maturation factor RimM (COG0806): CKQ53_RS01090 (WP_085653081.1, 182 aa)
- RsuA, 16S rRNA U516 or 23S rRNA U2605 pseudouridylate synthase RsuA (COG1187; EC 5.4.99.19): CKQ53_RS14195 (WP_085651354.1, 293 aa), CKQ53_RS14735 (WP_094117554.1, 208 aa), CKQ53_RS15765 (WP_085652909.1, 232 aa)
- YbeY, 16S rRNA maturation RNase YbeY (COG0319): CKQ53_RS10430 (WP_094117657.1, 154 aa)
Not found in this genome: IMP4 (COG2136), Nop10 (COG2260), Tsr3 (COG2042), GAR1 (COG3277), RlmE (COG0293)
